Beta oxidation of phytanic acid (peroxisomal) in Vulpes vulpes
Subsystem of 9627 (GEMsforTrophicLevels), a genome-scale metabolic model of Vulpes vulpes. It holds 21 reactions and 24 genes.

reaction | equation | compartment | EC | gene rule | PMID
HMR_3480 | AMP + phytanoyl-CoA + PPi <-> ATP + CoA + phytanic acid | cytosol | 6.2.1.24 | SLC27A2 | 11356164
HMR_3482 | AMP + phytanoyl-CoA + PPi <-> ATP + CoA + phytanic acid | peroxisome | 6.2.1.24 | SLC27A2 | 11356164, 10198260
HMR_3484 | AKG + O2 + phytanoyl-CoA -> 2-hydroxyphytanoyl-CoA + CO2 + succinate | peroxisome | 1.14.11.18 | LOC112912718 or ENSVVUG00000005590 or LOC112933299 | 8954107, 16186124, 11555634
HMR_3486 | 2-hydroxyphytanoyl-CoA -> 2(S)-pristanal + formyl-CoA | peroxisome | 4.1.-.- | HACL1 or KRTAP11-1 | 10468558, 9166898
HMR_3488 | 2(S)-pristanal + H2O + NAD+ -> (2R,6S,10S)-pristanate + 2 H+ + NADH | peroxisome | 1.14.11.18 | LOC112912718 or ENSVVUG00000005590 or LOC112933299 | 9662422, 11356164
HMR_3489 | (2R,6S,10S)-pristanate + ATP + CoA <-> (2S)-pristanoyl-CoA + AMP + PPi | peroxisome | 6.2.1.3 | ACSBG1 or ACOT4 or ACSL5 or ACSL4 or ACSL1 or SLC27A2 or ACSL3 or ACSL6 or LOC112911851 | 11356164
HMR_3491: Alpha-Methylacyl Coenzyme A Racemase | (2R)-pristanoyl-CoA <-> (2S)-pristanoyl-CoA | peroxisome | 5.1.99.4 | C1QTNF3 | 11060344, 11060359, 7649182
HMR_3498 | (2S)-pristanoyl-CoA + O2 -> H2O2 + trans-2,3-dehydropristanoyl-CoA | peroxisome | 1.3.3.6 | ACOX1 or ACOX3 | 11356164, 9271077, 8387517, 8943006, 15599942
HMR_3501 | H2O + trans-2,3-dehydropristanoyl-CoA -> 3-hydroxypristanoyl-CoA | peroxisome | 4.2.1.17 | ECI1 and EHHADH and HADHA and ECI2 | 11060359, 16385454, 8902629, 9089413
HMR_3503 | 3-hydroxypristanoyl-CoA + NAD+ -> 3-ketopristanoyl-CoA + H+ + NADH | peroxisome | 1.1.1.35, 1.1.1.211 | ACAA1 and EHHADH and HSD17B4 | 11060359, 16385454, 8902629, 9089413
HMR_3505: 4, 8, 12-Trimethyltridecanoyl Coenzyme A:Propanoyl Coenzyme A C2-4, 8, 12-Trimethyltridecanoyltransferase | 3-ketopristanoyl-CoA + CoA -> 4,8,12-trimethyltridecanoyl-CoA + propanoyl-CoA | peroxisome | 2.3.1.154 | ACAA1 and MYO5B | 10706581, 16685654
HMR_3506 | 4,8,12-trimethyltridecanoyl-CoA + O2 -> (4R,8R,12R)-trimethyl-(2E)-tridecenoyl-CoA + H2O2 | peroxisome | 1.3.3.6 | ACOX1 or ACOX3 | 11356164, 9271077, 9469587
HMR_3508 | (4R,8R,12R)-trimethyl-(2E)-tridecenoyl-CoA + H2O -> 3(R)-hydroxy-(4R,8R,12R)-trimethyl-tridecanoyl-CoA | peroxisome | 4.2.1.17 | ECI1 and EHHADH and HADHA and ECI2 | 11060359
HMR_3509 | 3(R)-hydroxy-(4R,8R,12R)-trimethyl-tridecanoyl-CoA + NAD+ -> 3-oxo-(4R,8R,12R)-trimethyl-tridecanoyl-CoA + H+ + NADH | peroxisome | 1.1.1.35, 1.1.1.211 | ACAA1 and EHHADH and HSD17B4 | 11060359
HMR_3510 | 3-oxo-(4R,8R,12R)-trimethyl-tridecanoyl-CoA + CoA -> (2R,6R,10R)-trimethyl-hendecanoyl-CoA + acetyl-CoA | peroxisome | 2.3.1.16 | ACAA1 and MYO5B | 11060359
HMR_3511 | (2R,6R,10R)-trimethyl-hendecanoyl-CoA -> (2S,6R,10R)-trimethyl-hendecanoyl-CoA | peroxisome | 5.1.99.4 | C1QTNF3 | 11060359
HMR_3512 | (2S,6R,10R)-trimethyl-hendecanoyl-CoA + O2 -> (2S,6R,10R)-trimethyl-(2E)-hendecenoyl-CoA + H2O2 | peroxisome | 1.3.3.6 | ACOX1 or ACOX3 | 11356164, 9271077
HMR_3513 | (2S,6R,10R)-trimethyl-(2E)-hendecenoyl-CoA + H2O -> 3(R)-hydroxy-(2S,6R,10)-trimethyl-hendecanoyl-CoA | peroxisome | 4.2.1.17 | ECI1 and EHHADH and HADHA and ECI2 | 11060359
HMR_3514 | 3(R)-hydroxy-(2S,6R,10)-trimethyl-hendecanoyl-CoA + NAD+ -> 3-oxo-(2S,6R,10R)-trimethyl-hendecanoyl-CoA + H+ + NADH | peroxisome | 1.1.1.35, 1.1.1.211 | ACAA1 and EHHADH and HSD17B4 | 11060359
HMR_3515 | 3-oxo-(2S,6R,10R)-trimethyl-hendecanoyl-CoA + CoA -> 4(R),8-dimethyl-nonanoyl-CoA + propanoyl-CoA | peroxisome | 2.3.1.154 | ACAA1 and MYO5B | 11060359
HMR_3493 | (2R)-pristanoyl-CoA + AMP + PPi <-> ATP + CoA + pristanic acid | peroxisome | 6.2.1.- | SLC27A2 | 11356164, 10198260

Genes: SLC27A2, LOC112912718, ENSVVUG00000005590, LOC112933299, HACL1, KRTAP11-1, ACSBG1, ACOT4, ACSL5, ACSL4, ACSL1, ACSL3, ACSL6, LOC112911851, C1QTNF3, ACOX1, ACOX3, ECI1, EHHADH, HADHA, ECI2, ACAA1, HSD17B4, MYO5B